Cysteine degradation

Organism: Brassica rapa
Source: Plant Reactome R-BRA-1119612; GO: L-cysteine catabolic process (GO:0019448)

Inferred computationally, by protein orthology, from the curated rice pathway; names of forms and residue numbers follow that pathway's proteins.

Parent pathway: Amino acid catabolism

Steps (the source gives no order; links and order are inferred where one step's product is used by another):

Step 1. Formation of sulfite
Reaction: S-sulfanylglutathione + H2O + O2 => sulfite(2-) + GSH
Takes place in: mitochondrial matrix
Enzyme or catalyst: Homologues of Sulfur dioxygenase, sulfur dioxygenase activity (EC 1.13.11.18)
Where:
  GSH = glutathione
  Homologues of Sulfur dioxygenase = any of A06p001480.1_BraROA, A08p001800.1_BraROA
Leads to: step 2

Step 2. Conversion of sulfite to sulfate
Reaction: H2O + sulfite(2-) + O2 => H2O2 + SO4(2-)
Takes place in: mitochondrial matrix
Enzyme or catalyst: Homologues of Sulfite oxidase, sulfite oxidase activity (EC 1.8.3.1)
Where:
  SO4(2-) = sulfate
  Homologues of Sulfite oxidase = any of A06p012900.1_BraROA, A02p044560.1_BraROA

Step 3. Conversion of L-Cys to L-Ala
Reaction: a protein L-cysteine + L-Cys => L-Ala + a protein-S-sulfanylcysteine
Takes place in: mitochondrial matrix
Enzyme or catalyst: A09p010060.1_BraROA, cysteine desulfurase activity (EC 2.8.1.7)
Where:
  L-Cys = L-cysteine zwitterion
  L-Ala = L-alanine zwitterion

Step 4. Conversion of L-Cys to sulfide
Reaction: H2O + L-Cys => NH3 + S(2-) + PYR
Takes place in: peroxisomal matrix
Enzyme or catalyst: Homologues of L-cysteine desulfhydrase 2, L-cysteine desulfhydrase activity (EC 4.4.1.1)
Where:
  S(2-) = sulfide(2-)
  PYR = pyruvate
  Homologues of L-cysteine desulfhydrase 2 = any of A07p032190.1_BraROA, A06p044860.1_BraROA

Step 5. Conversion of L-Cys to sulfide
Reaction: H2O + L-Cys => NH3 + PYR + S(2-)
Takes place in: cytosol
Enzyme or catalyst: Homologues of L-cysteine desulfhydrase 1, L-cysteine desulfhydrase activity (EC 4.4.1.1)
Where:
  Homologues of L-cysteine desulfhydrase 1 = any of A07p032190.1_BraROA, A06p044860.1_BraROA

Step 6. Conversion of 3-mercaptopyruvate to pyruvate
Reaction: 3MPYR + HCN => HSCN + PYR
Takes place in: mitochondrial matrix
Enzyme or catalyst: Homologues of thiosulfate sulfurtransferase [cytosol], 3-mercaptopyruvate sulfurtransferase activity (EC 2.8.1.2)
Where:
  3MPYR = 3-mercaptopyruvate
  HCN = hydrogen cyanide
  HSCN = thiocyanate
  Homologues of thiosulfate sulfurtransferase = any of A06p013870.1_BraROA, A07p051360.1_BraROA, A07p033690.1_BraROA

Genes (10): A02p044560.1_BraROA, A06p001480.1_BraROA, A06p012900.1_BraROA, A06p013870.1_BraROA, A06p044860.1_BraROA, A07p032190.1_BraROA, A07p033690.1_BraROA, A07p051360.1_BraROA, A08p001800.1_BraROA, A09p010060.1_BraROA